Galactose metabolism in Rubrimonas cliftonensis

Class: Carbohydrate metabolism. Proteins placed by automatic annotation (unreviewed entries).

Member: UDP-glucose 4-epimerase (EC 5.1.3.2). Genes: SAMN05444370_10867 (A0A1H4CW44)
  UDP-alpha-D-glucose = UDP-alpha-D-galactose [RHEA:22168]
